One subsystem of EMBL GEMs Neoasaia chiangmaiensis NBRC 101099, a genome-scale metabolic model of Neoasaia chiangmaiensis NBRC 101099: 40 reactions and 18 genes.
The model file names no subsystems; reactions are grouped by the subsystem or pathway that their identifiers have in BiGG, VMH, KEGG or MetaCyc, so a group may be only a fragment of its pathway.

reaction | equation | compartment | EC | gene rule | PMID
4 aminobutyrate reversible transport in via proton symport | 4-Aminobutanoate [extracellular space] + H+ [extracellular space] ⇌ 4-Aminobutanoate [cytosol] + H+ [cytosol] | several | - | WP_077807664.1 | -
Acetaldehyde reversible transport | Acetaldehyde [extracellular space] ⇌ Acetaldehyde [cytosol] | several | - | none (spontaneous) | -
2 oxoglutarate reversible transport via symport | 2-Oxoglutarate [extracellular space] + H+ [extracellular space] ⇌ 2-Oxoglutarate [cytosol] + H+ [cytosol] | several | - | WP_077806573.1 | -
L arganine reversible transport via proton symport | L-Arginine [extracellular space] + H+ [extracellular space] → L-Arginine [cytosol] + H+ [cytosol] | several | - | WP_077808335.1 | -
ARGtiDF | L-Arginine [extracellular space] ⇌ L-Arginine [cytosol] | several | - | WP_077808335.1 | -
Aspartate transport via proton symport (2 H) | L-Aspartate [extracellular space] + 2 H+ [extracellular space] → L-Aspartate [cytosol] + 2 H+ [cytosol] | several | - | WP_077806777.1 | -
Benzoate transport (diffusion) | Benzoate [extracellular space] ⇌ Benzoate [cytosol] | several | - | none (spontaneous) | -
Choline transport via proton symport | Choline [extracellular space] + H+ [extracellular space] ⇌ Choline [cytosol] + H+ [cytosol] | several | - | - | -
CO2 transporter via diffusion | CO2 [extracellular space] ⇌ CO2 [cytosol] | several | - | none (spontaneous) | -
Deoxyadenosine transport in via proton symport | Deoxyadenosine [extracellular space] + H+ [extracellular space] → Deoxyadenosine [cytosol] + H+ [cytosol] | several | - | WP_077806186.1 | -
Deoxycytidine transport in via proton symport | Deoxycytidine [extracellular space] + H+ [extracellular space] → Deoxycytidine [cytosol] + H+ [cytosol] | several | - | WP_077806186.1 | -
Deoxyuridine transport in via proton symport | Deoxyuridine [extracellular space] + H+ [extracellular space] → Deoxyuridine [cytosol] + H+ [cytosol] | several | - | WP_077806186.1 | -
L-fucose transport via proton symport | L-Fucose [extracellular space] + H+ [extracellular space] ⇌ L-Fucose [cytosol] + H+ [cytosol] | several | - | WP_077808364.1 | -
Fumarate transport via proton symport (2 H) | Fumarate [extracellular space] + 2 H+ [extracellular space] → Fumarate [cytosol] + 2 H+ [cytosol] | several | - | WP_077806777.1 | -
D-glucose transport in via proton symport | D-Glucose [extracellular space] + H+ [extracellular space] → D-Glucose [cytosol] + H+ [cytosol] | several | - | WP_077806387.1 or WP_077808364.1 | -
Glyceraldehyde facilitated diffusion | D-Glyceraldehyde [extracellular space] ⇌ D-Glyceraldehyde [cytosol] | several | - | WP_077806185.1 | -
Glycerol transport via channel | Glycerol [cytosol] ⇌ Glycerol [extracellular space] | several | - | WP_077806185.1 or WP_077807427.1 | -
Guanosine transport in via proton symport | Guanosine [extracellular space] + H+ [extracellular space] → Guanosine [cytosol] + H+ [cytosol] | several | - | - | -
Guanine reversible transport via proton symport | Guanine [extracellular space] + H+ [extracellular space] → Guanine [cytosol] + H+ [cytosol] | several | - | WP_077807953.1 | -
H2O transport via diffusion | H2O [extracellular space] ⇌ H2O [cytosol] | several | - | none (spontaneous) | -
H2St | Hydrogen sulfide [extracellular space] ⇌ Hydrogen sulfide [cytosol] | several | - | none (spontaneous) | -
Hypoxanthine reversible transport via proton symport | H+ [extracellular space] + Hypoxanthine [extracellular space] → H+ [cytosol] + Hypoxanthine [cytosol] | several | - | WP_077807953.1 | -
L lactate reversible transport via proton symport | H+ [extracellular space] + L-Lactate [extracellular space] ⇌ H+ [cytosol] + L-Lactate [cytosol] | several | - | WP_077807607.1 | -
LYStiDF | L-Lysine [extracellular space] ⇌ L-Lysine [cytosol] | several | - | WP_077808335.1 | -
Malate transport via proton symport (2 H) | 2 H+ [extracellular space] + L-Malate [extracellular space] → 2 H+ [cytosol] + L-Malate [cytosol] | several | - | WP_077806777.1 | -
Sodium proton antiporter  HNA is 11 | Sodium [cytosol] + H+ [extracellular space] → H+ [cytosol] + Sodium [extracellular space] | several | - | WP_077808001.1 or WP_077808553.1 | -
Sodium proton antiporter (H:NA is 1.5) | 2 Sodium [cytosol] + 3 H+ [extracellular space] → 3 H+ [cytosol] + 2 Sodium [extracellular space] | several | - | WP_077808001.1 | -
Ammonia reversible transport | Ammonium [extracellular space] ⇌ Ammonium [cytosol] | several | - | none (spontaneous) | -
NMN permease | NMN [extracellular space] → NMN [cytosol] | several | - | WP_077807439.1 | -
O2 transport  diffusion | O2 [extracellular space] ⇌ O2 [cytosol] | several | - | none (spontaneous) | -
Ornithine transport via diffusion | Ornithine [extracellular space] ⇌ Ornithine [cytosol] | several | - | WP_077808335.1 | -
Phosphate reversible transport via symport | H+ [extracellular space] + Phosphate [extracellular space] ⇌ H+ [cytosol] + Phosphate [cytosol] | several | - | WP_077805730.1 or WP_077806717.1 | -
L proline reversible transport via proton symport | H+ [extracellular space] + L-Proline [extracellular space] ⇌ H+ [cytosol] + L-Proline [cytosol] | several | - | WP_077806538.1 | -
Na+/Proline-L symporter | Sodium [extracellular space] + L-Proline [extracellular space] → Sodium [cytosol] + L-Proline [cytosol] | several | - | WP_077807564.1 | -
Pyruvate transport in via proton symport | H+ [extracellular space] + Pyruvate [extracellular space] ⇌ H+ [cytosol] + Pyruvate [cytosol] | several | - | WP_077807607.1 | -
Spermidine transport out via proton antiport | Spermidine [cytosol] + H+ [extracellular space] → H+ [cytosol] + Spermidine [extracellular space] | several | - | - | -
Succinate transport via proton symport (2 H) | 2 H+ [extracellular space] + Succinate [extracellular space] → 2 H+ [cytosol] + Succinate [cytosol] | several | - | WP_077806777.1 | -
Succinate transport via proton symport | H+ [extracellular space] + Succinate [extracellular space] ⇌ H+ [cytosol] + Succinate [cytosol] | several | - | WP_077806777.1 | -
Urea transport via facilitate diffusion | Urea [extracellular space] ⇌ Urea [cytosol] | several | - | WP_077806185.1 | -
Uridine transport in via proton symport | H+ [extracellular space] + Uridine [extracellular space] → H+ [cytosol] + Uridine [cytosol] | several | - | WP_077806186.1 | -

Genes: WP_077807664.1, WP_077806573.1, WP_077808335.1, WP_077806777.1, WP_077806186.1, WP_077808364.1, WP_077806387.1, WP_077806185.1, WP_077807427.1, WP_077807953.1, WP_077807607.1, WP_077808001.1, WP_077808553.1, WP_077807439.1, WP_077805730.1, WP_077806717.1, WP_077806538.1, WP_077807564.1

Subsystem: Transport, extracellular